Organism: Homo sapiens
Modification: phosphorylation
Evidence: text mining, prediction, high-throughput screens or automatic expansion of pathway diagrams; not curated as such by hand; the effect may be indirect

Proteins and sites reported downstream:
- ACACA: Ser25 [KEA; PMID 17570479]
- ADD1: Ser408 [KEA; PMID 17570479]; Ser586 [KEA; PMID 17570479]
- AKAP8: Ser328 [KEA; PMID 17570479]
- AKT1S1: Ser203 [KEA; PMID 17570479]
- AP3B2: Ser272 [KEA; PMID 17570479]
- APLP2: Thr736 [KEA; PMID 17570479]
- ARHGAP35: Ser1134 [KEA; PMID 17570479]
- ARHGEF7: Ser516 [KEA; PMID 17570479]
- ASGR2: Ser12 [KEA; PMID 17570479]
- BAZ1B: Ser705 [KEA; PMID 17570479]; Ser708 [KEA; PMID 17570479]
- BCKDHA: Ser343 [KEA; PMID 17570479]
- BMI1: Ser110 [RLIMS-P; PMID 28270146]
- CAAP1: Ser312 [KEA; PMID 17570479]
- CAMKK1: Ser82 [PhosphoNetworks]
- CAV2: Ser23 [KEA; PMID 17570479]; Ser36 [KEA; PMID 17570479]
- CBX3: Ser95 [KEA; PMID 17570479]
- CCNF: Ser704 [REACH; PMID 30257202]
- CHD1: Ser215 [KEA; PMID 17570479]; Ser216 [KEA; PMID 17570479]
- CHGA: Ser322 [KEA; PMID 17570479]; Ser333 [KEA; PMID 17570479]
- CST4: Ser23 [KEA; PMID 17570479]
- CTR9: Thr925 [KEA; PMID 17570479]; Ser943 [KEA; PMID 17570479]; Ser1043 [KEA; PMID 17570479]; Ser1059 [KEA; PMID 17570479]; Ser1138 [KEA; PMID 17570479]; Ser1147 [KEA; PMID 17570479]; Ser1156 [KEA; PMID 17570479]
- DDX46: Ser804 [KEA; PMID 17570479]
- DHX16: Ser103 [KEA; PMID 17570479]
- DIDO1: Ser809 [KEA; PMID 17570479]
- DPP3: Thr425 [KEA; PMID 17570479]
- EGFR: Ser1190 [KEA; PMID 17570479]
- EGR2: Ser266 [KEA; PMID 17570479]
- EIF2D: Ser199 [KEA; PMID 17570479]
- EIF2S2: Ser2 [KEA; PMID 17570479]
- EIF3C: Ser39 [KEA; PMID 17570479]; Ser166 [KEA; PMID 17570479]
- EIF4B: Ser597 [KEA; PMID 17570479]
- EPS15: Ser562 [KEA; PMID 17570479]
- ERCC5: Ser355 [KEA; PMID 17570479]; Ser356 [KEA; PMID 17570479]; Ser357 [KEA; PMID 17570479]; Ser563 [KEA; PMID 17570479]
- ESR1: Ser282 [RLIMS-P; PMID 26703694]
- GAP43: Ser203 [KEA; PMID 17570479]
- GYS1: Ser656 [KEA; PMID 17570479]
- HDGF: Ser132 [KEA; PMID 17570479]; Ser133 [KEA; PMID 17570479]
- HDLBP: Ser31 [KEA; PMID 17570479]
- HLTF: Ser398 [KEA; PMID 17570479]
- HNRNPK: Ser353 [PhosphoNetworks]
- IFNAR1: Ser495 [KEA; PMID 17570479]
- IGFBP1: Ser126 [KEA; PMID 17570479]; Ser194 [KEA; PMID 17570479]
- IKBKB: Ser740 [KEA; PMID 17570479]; Ser750 [KEA; PMID 17570479]
- KDM4B: Ser566 [KEA; PMID 17570479]
- LIG1: Ser141 [PhosphoNetworks]; Thr195 [PhosphoNetworks]; Ser199 [PhosphoNetworks]; Ser201 [PhosphoNetworks]; Ser913 [PhosphoNetworks]
- LMO7: Ser867 [KEA; PMID 17570479]
- LTB4R: Thr308 [KEA; PMID 17570479]
- MAP4K4: Ser805 [KEA; PMID 17570479]
- MAPK3: Thr202 [KEA; PMID 17570479]
- MCM2: Thr106 [KEA; PMID 17570479]; Ser139 [KEA; PMID 17570479]
- MCRS1: Ser282 [KEA; PMID 17570479]
- MDN1: Ser4538 [KEA; PMID 17570479]; Thr4898 [KEA; PMID 17570479]
- MFAP1: Ser116 [KEA; PMID 17570479]; Ser132 [KEA; PMID 17570479]; Ser133 [KEA; PMID 17570479]
- MRE11: Ser688 [KEA; PMID 17570479]
- MSH6: Ser252 [KEA; PMID 17570479]; Ser256 [KEA; PMID 17570479]
- NACA: Thr161 [KEA; PMID 17570479]; Ser166 [KEA; PMID 17570479]
- NCOR1: Ser2436 [RLIMS-P; PMID 22675025]
- NEFL: Ser472 [KEA; PMID 17570479]
- NFATC4: Ser289 [PhosphoNetworks]
- NMI: Ser16 [PhosphoNetworks]
- NOP56: Ser513 [KEA; PMID 17570479]
- OSBP: Ser190 [KEA; PMID 17570479]
- PAXBP1: Ser557 [KEA; PMID 17570479]; Ser558 [KEA; PMID 17570479]
- PCLO: Ser3733 [KEA; PMID 17570479]
- PHLDB2: Ser489 [KEA; PMID 17570479]
- PIK3R1: Ser608 [KEA; PMID 17570479]
- PINX1: Thr164 [PhosphoNetworks]
- PPIG: Ser257 [KEA; PMID 17570479]; Ser259 [KEA; PMID 17570479]
- RBM10: Ser735 [KEA; PMID 17570479]; Ser736 [KEA; PMID 17570479]; Ser737 [KEA; PMID 17570479]; Ser738 [KEA; PMID 17570479]
- RERE: Ser656 [KEA; PMID 17570479]
- RFC1: Ser108 [KEA; PMID 17570479]
- RNF113A: Ser253 [KEA; PMID 17570479]
- RPLP0: Ser304 [KEA; PMID 17570479]
- RPLP1: Ser101 [KEA; PMID 17570479]; Ser104 [KEA; PMID 17570479]
- RPLP2: Ser105 [KEA; PMID 17570479]
- RPS10: Ser146 [KEA; PMID 17570479]
- RRP12: Ser1080 [KEA; PMID 17570479]
- RTN4: Ser836 [KEA; PMID 17570479]
- SAFB2: Ser109 [KEA; PMID 17570479]; Ser207 [KEA; PMID 17570479]
- SART1: Ser596 [KEA; PMID 17570479]
- SCAF11: Ser90 [KEA; PMID 17570479]
- SIN3A: Ser832 [KEA; PMID 17570479]
- SLBP: Thr61 [KEA; PMID 17570479]
- SLC39A7: Ser275 [KEA; PMID 17570479]; Ser276 [KEA; PMID 17570479]
- STATH: Ser21 [KEA; PMID 17570479]
- STK4: Ser320 [KEA; PMID 17570479]
- TAF2: Ser1198 [KEA; PMID 17570479]
- TBK1: Ser172 [KEA; PMID 17570479]
- TFIP11: Ser210 [KEA; PMID 17570479]
- THRA: Ser12 [KEA; PMID 17570479]
- TJAP1: Ser300 [KEA; PMID 17570479]
- TMX1: Ser247 [KEA; PMID 17570479]
- TOMM70: Ser91 [REACH; PMID 33592173]
- TRIO: Thr1486 [KEA; PMID 17570479]
- TRRAP: Ser2034 [KEA; PMID 17570479]
- TUBB3: Ser444 [RLIMS-P; PMID 26586574]
- UNC5D: Thr210 [KEA; PMID 17570479]
- UTRN: Ser825 [KEA; PMID 17570479]
- XPC: Ser883 [KEA; PMID 17570479]
- XRCC4: Ser327 [KEA; PMID 17570479]
- ZFX: Ser274 [KEA; PMID 17570479]
- ZFY: Ser270 [KEA; PMID 17570479]
- ZHX1: Thr36 [PhosphoNetworks]; Ser47 [PhosphoNetworks]; Ser48 [PhosphoNetworks]; Ser639 [PhosphoNetworks]; Ser640 [PhosphoNetworks]
- ZRANB2: Ser120 [PhosphoNetworks]; Ser153 [PhosphoNetworks]; Ser188 [KEA, PhosphoNetworks; PMID 17570479]

Upstream protein: CSNK2A2
Protein name: Casein kinase II subunit alpha'